Urea degradation in Coccidioides immitis RS

Class: Nitrogen metabolism. Proteins placed by automatic annotation (unreviewed entries).

Sub-pathway: CO(2) and NH(3) from urea (urease route)
Step 1 of 1: urease (EC 3.5.1.5). Genes: CIMG_04935 (A0A0D8JUT7)
  urea + 2 H2O + H(+) = hydrogencarbonate + 2 NH4(+) [RHEA:20557]

Not placed at a step:
Other members. Genes: CIMG_04935 (A0A0D8JXQ6)
